Peptidoglycan biosynthesis - Rickettsia japonica
KEGG pathway rja00550
Organism: Rickettsia japonica (Prokaryotes > Bacteria > Alphaproteobacteria > Rickettsia)
Genes are placed on KEGG's reference pathway by orthology. The organism may not use every step.
Class: Metabolism > Glycan biosynthesis and metabolism

Reactions
  UDP-N-acetyl-alpha-D-glucosamine => UDP-N-acetyl-3-(1-carboxyvinyl)-D-glucosamine. Phosphoenolpyruvate + UDP-N-acetyl-alpha-D-glucosamine <=> UDP-N-acetyl-3-(1-carboxyvinyl)-D-glucosamine + Orthophosphate (R00660, EC 2.5.1.7). Catalysed by UDP-N-acetylglucosamine 1-carboxyvinyltransferase: murA (RJP_0658).
  UDP-N-acetyl-3-(1-carboxyvinyl)-D-glucosamine => UDP-N-acetylmuramate. UDP-N-acetylmuramate + NAD+ <=> UDP-N-acetyl-3-(1-carboxyvinyl)-D-glucosamine + NADH + H+ (R03191, EC 1.3.1.98). Catalysed by UDP-N-acetylmuramate dehydrogenase: murB (RJP_0263).
  UDP-N-acetylmuramate => UDP-N-acetylmuramoyl-L-alanine. ATP + UDP-N-acetylmuramate + L-Alanine <=> ADP + Orthophosphate + UDP-N-acetylmuramoyl-L-alanine (R03193, EC 6.3.2.8). Catalysed by UDP-N-acetylmuramate--alanine ligase: murC (RJP_0262).
  UDP-N-acetylmuramoyl-L-alanyl-gamma-D-glutamyl-L-lysine + D-Alanyl-D-alanine => UDPMurNAc(oyl-L-Ala-D-gamma-Glu-L-Lys-D-Ala-D-Ala). ATP + UDP-N-acetylmuramoyl-L-alanyl-gamma-D-glutamyl-L-lysine + D-Alanyl-D-alanine <=> ADP + Orthophosphate + UDPMurNAc(oyl-L-Ala-D-gamma-Glu-L-Lys-D-Ala-D-Ala) (R04573, EC 6.3.2.10). Catalysed by UDP-N-acetylmuramoyl-tripeptide--D-alanyl-D-alanine ligase: murF (RJP_0717).
  UDPMurNAc(oyl-L-Ala-D-gamma-Glu-L-Lys-D-Ala-D-Ala) + di-trans,poly-cis-Undecaprenyl phosphate => MurAc(oyl-L-Ala-D-gamma-Glu-L-Lys-D-Ala-D-Ala)-diphospho-undecaprenol. UDPMurNAc(oyl-L-Ala-D-gamma-Glu-L-Lys-D-Ala-D-Ala) + di-trans,poly-cis-Undecaprenyl phosphate <=> UMP + MurAc(oyl-L-Ala-D-gamma-Glu-L-Lys-D-Ala-D-Ala)-diphospho-undecaprenol (R05629, EC 2.7.8.13). Catalysed by phospho-N-acetylmuramoyl-pentapeptide-transferase: mraY (RJP_0718).
  MurAc(oyl-L-Ala-D-gamma-Glu-L-Lys-D-Ala-D-Ala)-diphospho-undecaprenol => Undecaprenyl-diphospho-N-acetylmuramoyl-(N-acetylglucosamine)-L-alanyl-gamma-D-glutamyl-L-lysyl-D-alanyl-D-alanine. MurAc(oyl-L-Ala-D-gamma-Glu-L-Lys-D-Ala-D-Ala)-diphospho-undecaprenol + UDP-N-acetyl-alpha-D-glucosamine <=> Undecaprenyl-diphospho-N-acetylmuramoyl-(N-acetylglucosamine)-L-alanyl-gamma-D-glutamyl-L-lysyl-D-alanyl-D-alanine + UDP (R05662, EC 2.4.1.227). Catalysed by UDP-N-acetylglucosamine--N-acetylmuramyl-(pentapeptide) pyrophosphoryl-undecaprenol N-acetylglucosamine transferase: murG (RJP_0441).
  UDP-N-acetylmuramoyl-L-alanyl-D-glutamate => UDP-N-acetylmuramoyl-L-alanyl-gamma-D-glutamyl-meso-2,6-diaminopimelate. ATP + UDP-N-acetylmuramoyl-L-alanyl-D-glutamate + meso-2,6-Diaminoheptanedioate <=> ADP + Orthophosphate + UDP-N-acetylmuramoyl-L-alanyl-gamma-D-glutamyl-meso-2,6-diaminopimelate (R02788, EC 6.3.2.13). Catalysed by UDP-N-acetylmuramoyl-L-alanyl-D-glutamate--2,6-diaminopimelate ligase: murE (RJP_0716).
  UDP-N-acetylmuramoyl-L-alanyl-gamma-D-glutamyl-meso-2,6-diaminopimelate + D-Alanyl-D-alanine => UDP-N-acetylmuramoyl-L-alanyl-D-glutamyl-6-carboxy-L-lysyl-D-alanyl-D-alanine. ATP + UDP-N-acetylmuramoyl-L-alanyl-gamma-D-glutamyl-meso-2,6-diaminopimelate + D-Alanyl-D-alanine <=> ADP + Orthophosphate + UDP-N-acetylmuramoyl-L-alanyl-D-glutamyl-6-carboxy-L-lysyl-D-alanyl-D-alanine (R04617, EC 6.3.2.10). Catalysed by UDP-N-acetylmuramoyl-tripeptide--D-alanyl-D-alanine ligase: murF.
  UDP-N-acetylmuramoyl-L-alanyl-D-glutamyl-6-carboxy-L-lysyl-D-alanyl-D-alanine + di-trans,poly-cis-Undecaprenyl phosphate => Undecaprenyl-diphospho-N-acetylmuramoyl-L-alanyl-D-glutamyl-meso-2,6-diaminopimeloyl-D-alanyl-D-alanine. UDP-N-acetylmuramoyl-L-alanyl-D-glutamyl-6-carboxy-L-lysyl-D-alanyl-D-alanine + di-trans,poly-cis-Undecaprenyl phosphate <=> UMP + Undecaprenyl-diphospho-N-acetylmuramoyl-L-alanyl-D-glutamyl-meso-2,6-diaminopimeloyl-D-alanyl-D-alanine (R05630, EC 2.7.8.13). Catalysed by phospho-N-acetylmuramoyl-pentapeptide-transferase: mraY.
  Undecaprenyl-diphospho-N-acetylmuramoyl-L-alanyl-D-glutamyl-meso-2,6-diaminopimeloyl-D-alanyl-D-alanine => Undecaprenyl-diphospho-N-acetylmuramoyl-(N-acetylglucosamine)-L-alanyl-D-glutamyl-meso-2,6-diaminopimeloyl-D-alanyl-D-alanine. Undecaprenyl-diphospho-N-acetylmuramoyl-L-alanyl-D-glutamyl-meso-2,6-diaminopimeloyl-D-alanyl-D-alanine + UDP-N-acetyl-alpha-D-glucosamine <=> Undecaprenyl-diphospho-N-acetylmuramoyl-(N-acetylglucosamine)-L-alanyl-D-glutamyl-meso-2,6-diaminopimeloyl-D-alanyl-D-alanine + UDP (R05032, EC 2.4.1.227). Catalysed by UDP-N-acetylglucosamine--N-acetylmuramyl-(pentapeptide) pyrophosphoryl-undecaprenol N-acetylglucosamine transferase: murG.
  UDP-N-acetyl-3-(1-carboxyvinyl)-D-glucosamine => UDP-N-acetylmuramate. UDP-N-acetylmuramate + NADP+ <=> UDP-N-acetyl-3-(1-carboxyvinyl)-D-glucosamine + NADPH + H+ (R03192, EC 1.3.1.98). Catalysed by UDP-N-acetylmuramate dehydrogenase: murB.
  D-Alanine <=> D-Alanyl-D-alanine. ATP + 2 D-Alanine <=> ADP + Orthophosphate + D-Alanyl-D-alanine (R01150, EC 6.3.2.4). Catalysed by D-alanine-D-alanine ligase: ddlB (RJP_0264).
  trans,trans-Farnesyl diphosphate => di-trans,poly-cis-Undecaprenyl diphosphate. trans,trans-Farnesyl diphosphate + 8 Isopentenyl diphosphate <=> di-trans,poly-cis-Undecaprenyl diphosphate + 8 Diphosphate (R06447, EC 2.5.1.31). Catalysed by undecaprenyl diphosphate synthase: uppS (RJP_0456).

Other genes on the map
  mrcA (RJP_0918): penicillin-binding protein 1A [K05366; EC 2.4.99.28, 3.4.16.4]
  pbpC (RJP_0202): bifunctional penicillin-binding protein 1C [K05367; EC 2.4.99.28]
  ftsW (RJP_0440): cell division protein ftsW [K03588; EC 2.4.99.28]
  rodA (RJP_0298): rod shape-determining protein rodA [K05837; EC 2.4.99.28]
  pbpA1 (RJP_0625): penicillin-binding protein [K05515; EC 3.4.16.4]
  pbpA2 (RJP_0628): penicillin-binding protein [K03587; EC 3.4.16.4]
  dacF (RJP_0420): penicillin-binding protein dacF precursor [K07258; EC 3.4.16.4]
